# Porphyrin metabolism - Mycetocola zhujimingii
KEGG pathway myl00860
Organism: Mycetocola zhujimingii (Prokaryotes > Bacteria > Actinomycetota > Mycetocola)
The steps and any description are KEGG's general ones. This genome's genes are matched to them by orthology.
Class: Metabolism > Metabolism of cofactors and vitamins

Porphyrins are a group of chemical compounds with the backbone ring structure consisting of four linked pyrrole units. Metal complexes of porphyrins, as well as those of corrinoids with the one-carbon shorter ring structure, play important biological roles. They include iron-containing heme, magnesium-containing chlorophyll, nickel-containing coenzyme F430 and cobalt-containing cobamide (such as vitamin B12 coenzyme) as shown in this map.

## Heme biosynthesis, plants and bacteria, glutamate => heme (module M00121, partly present)
Step 1: L-Glutamate => L-Glutamyl-tRNA(Glu). tRNA(Glu) + L-Glutamate + ATP <=> L-Glutamyl-tRNA(Glu) + Diphosphate + AMP (R05578, EC 6.1.1.17). Catalysed by glutamyl-tRNA synthetase: C3E77_09325.
Step 2: L-Glutamyl-tRNA(Glu) => (S)-4-Amino-5-oxopentanoate. L-Glutamyl-tRNA(Glu) + NADPH + H+ <=> (S)-4-Amino-5-oxopentanoate + tRNA(Glu) + NADP+ (R04109, EC 1.2.1.70). Catalysed by glutamyl-tRNA reductase: C3E77_00510.
Step 3: (S)-4-Amino-5-oxopentanoate => 5-Aminolevulinate. 5-Aminolevulinate <=> (S)-4-Amino-5-oxopentanoate (R02272, EC 5.4.3.8). Catalysed by glutamate-1-semialdehyde 2,1-aminomutase: hemL (C3E77_00575).
Step 4: 5-Aminolevulinate => Porphobilinogen. 2 5-Aminolevulinate <=> Porphobilinogen + 2 H2O (R00036, EC 4.2.1.24). Catalysed by porphobilinogen synthase: C3E77_00570.
Step 5: Porphobilinogen => Hydroxymethylbilane. 4 Porphobilinogen + H2O <=> Hydroxymethylbilane + 4 Ammonia (R00084, EC 2.5.1.61). Catalysed by hydroxymethylbilane synthase: C3E77_00560.
Step 6: Hydroxymethylbilane => Uroporphyrinogen III. Hydroxymethylbilane <=> Uroporphyrinogen III + H2O (R03165, EC 4.2.1.75). Catalysed by uroporphyrinogen-III synthase: C3E77_00565, C3E77_09000.
Step 7: Uroporphyrinogen III => Coproporphyrinogen III. Uroporphyrinogen III <=> Coproporphyrinogen III + 4 CO2 (R03197, EC 4.1.1.37). Catalysed by uroporphyrinogen decarboxylase: C3E77_00525.
Step 8: Coproporphyrinogen III => Protoporphyrinogen IX. Reaction R03220 or R06895. No gene is listed for this step.
Step 9: Protoporphyrinogen IX => Protoporphyrin. Protoporphyrinogen IX + 3 Oxygen <=> Protoporphyrin + 3 Hydrogen peroxide (R03222, EC 1.3.3.4). Catalysed by protoporphyrinogen/coproporphyrinogen III oxidase: hemG (C3E77_00530).
Step 10: Protoporphyrin => Heme. Protoporphyrin + Fe2+ <=> Heme + 2 H+ (R00310, EC 4.98.1.1). Catalysed by protoporphyrin/coproporphyrin ferrochelatase: C3E77_00555.

## Heme biosynthesis, bacteria, glutamyl-tRNA => coproporphyrin III => heme (module M00926, partly present)
Step 1: L-Glutamyl-tRNA(Glu) => (S)-4-Amino-5-oxopentanoate. Reaction R04109 (C3E77_00510), as in step 2 of module M00121.
Step 2: (S)-4-Amino-5-oxopentanoate => 5-Aminolevulinate. Reaction R02272 (hemL), as in step 3 of module M00121.
Step 3: 5-Aminolevulinate => Porphobilinogen. Reaction R00036 (C3E77_00570), as in step 4 of module M00121.
Step 4: Porphobilinogen => Hydroxymethylbilane. Reaction R00084 (C3E77_00560), as in step 5 of module M00121.
Step 5: Hydroxymethylbilane => Uroporphyrinogen III. Reaction R03165 (C3E77_00565, C3E77_09000), as in step 6 of module M00121.
Step 6: Uroporphyrinogen III => Coproporphyrinogen III. Reaction R03197 (C3E77_00525), as in step 7 of module M00121.
Step 7: Coproporphyrinogen III => Coproporphyrin III. Coproporphyrinogen III + 3 Oxygen <=> Coproporphyrin III + 3 Hydrogen peroxide (R04178, EC 1.3.3.15). Catalysed by protoporphyrinogen/coproporphyrinogen III oxidase: hemG.
Step 8: Coproporphyrin III => Fe-coproporphyrin III. Fe-coproporphyrin III + 2 H+ <=> Coproporphyrin III + Fe2+ (R11329, EC 4.99.1.9). Catalysed by protoporphyrin/coproporphyrin ferrochelatase: C3E77_00555.
Step 9: Fe-coproporphyrin III => Heme. Reaction R11522. No gene is listed for this step.

## Further reactions
- Uroporphyrinogen III => Precorrin 2. 2 S-Adenosyl-L-methionine + Uroporphyrinogen III <=> 2 S-Adenosyl-L-homocysteine + Precorrin 2 (R03194, EC 2.1.1.107). Catalysed by uroporphyrin-III C-methyltransferase: cobA (C3E77_08995).
- Uroporphyrinogen I => Coproporphyrinogen I. Uroporphyrinogen I <=> Coproporphyrinogen I + 4 CO2 (R04972, EC 4.1.1.37). Catalysed by uroporphyrinogen decarboxylase: C3E77_00525.
- Heme => Heme O. Heme + H2O + trans,trans-Farnesyl diphosphate <=> Heme O + Diphosphate (R07411, EC 2.5.1.141). Catalysed by heme o synthase: C3E77_06995.
- Heme => Biliverdin + Fe2+. Heme + 6 Reduced ferredoxin + 3 Oxygen + 6 H+ <=> Biliverdin + Fe2+ + CO + 6 Oxidized ferredoxin + 3 H2O (R11579, EC 1.14.15.20). Catalysed by heme oxygenase (biliverdin-producing, ferredoxin): C3E77_13455.

## Other genes on the map
- C3E77_06990: heme
